L-histidine biosynthesis in Lachancea nothofagi CBS 11611

Class: Amino-acid biosynthesis. Proteins placed by automatic annotation (unreviewed entries).

Sub-pathway: L-histidine from 5-phospho-alpha-D-ribose 1-diphosphate
Step 1 of 9: ATP phosphoribosyltransferase (EC 2.4.2.17). Genes: LANO_0B03752G (A0A1G4IX00)
  1-(5-phospho-beta-D-ribosyl)-ATP + diphosphate = 5-phospho-alpha-D-ribose 1-diphosphate + ATP [RHEA:18473]
Step 3 of 9: phosphoribosyl-AMP cyclohydrolase (EC 3.5.4.19); phosphoribosyl-ATP diphosphatase (EC 3.6.1.31); histidinol dehydrogenase (EC 1.1.1.23). Genes: LANO_0G01288G (A0A1G4KEJ5)
  1-(5-phospho-beta-D-ribosyl)-5'-AMP + H2O = 1-(5-phospho-beta-D-ribosyl)-5-[(5-phospho-beta-D-ribosylamino)methylideneamino]imidazole-4-carboxamide [RHEA:20049]
  1-(5-phospho-beta-D-ribosyl)-ATP + H2O = 1-(5-phospho-beta-D-ribosyl)-5'-AMP + diphosphate + H(+) [RHEA:22828]
  L-histidinol + 2 NAD(+) + H2O = L-histidine + 2 NADH + 3 H(+) [RHEA:20641]
Step 4 of 9: 1-(5-phosphoribosyl)-5-[(5-phosphoribosylamino)methylideneamino]imidazole-4-carboxamide isomerase (EC 5.3.1.16). Genes: LANO_0F10440G (A0A1G4KAF3)
  1-(5-phospho-beta-D-ribosyl)-5-[(5-phospho-beta-D-ribosylamino)methylideneamino]imidazole-4-carboxamide = 5-[(5-phospho-1-deoxy-D-ribulos-1-ylimino)methylamino]-1-(5-phospho-beta-D-ribosyl)imidazole-4-carboxamide [RHEA:15469]
Step 5 of 9: imidazole glycerol-phosphate synthase (EC 4.3.2.10); glutaminase (EC 3.5.1.2). Genes: LANO_0F01398G (A0A1G4K694)
  5-[(5-phospho-1-deoxy-D-ribulos-1-ylimino)methylamino]-1-(5-phospho-beta-D-ribosyl)imidazole-4-carboxamide + L-glutamine = D-erythro-1-(imidazol-4-yl)glycerol 3-phosphate + 5-amino-1-(5-phospho-beta-D-ribosyl)imidazole-4-carboxamide + L-glutamate + H(+) [RHEA:24793]
  L-glutamine + H2O = L-glutamate + NH4(+) [RHEA:15889]
Step 6 of 9: imidazoleglycerol-phosphate dehydratase (EC 4.2.1.19). Genes: LANO_0H14202G (A0A1G4KMF2)
  D-erythro-1-(imidazol-4-yl)glycerol 3-phosphate = 3-(imidazol-4-yl)-2-oxopropyl phosphate + H2O [RHEA:11040]
Step 8 of 9: histidinol-phosphatase (EC 3.1.3.15). Genes: LANO_0G15126G (A0A1G4KKF1)
  L-histidinol phosphate + H2O = L-histidinol + phosphate [RHEA:14465]
